Organism: Rhodoplanes Z2-YC6860, genome GCF_001579845.1 (Alphaproteobacteria); 1 of 5 orthologous groups of one pathway present.

- Lpd, Dihydrolipoyl dehydrogenase (COG1249; EC 1.8.1.4): RHPLAN_RS02660 (WP_068013591.1, 466 aa), RHPLAN_RS17050 (WP_068020145.1, 461 aa), RHPLAN_RS21340 (WP_068021660.1, 472 aa), RHPLAN_RS35650 (WP_068029019.1, 483 aa)
  N(6)-[(R)-dihydrolipoyl]-L-lysyl-[protein] + NAD(+) = N(6)-[(R)-lipoyl]-L-lysyl-[protein] + NADH + H(+)
Not found in this genome: GcvP1 (COG0403), GcvP2 (COG1003), GcvT (COG0404), GcvH (COG0509)

Pathway or system: Glycine cleavage.
